Path2Models BMID000000141739: Valine, leucine and isoleucine biosynthesis
Organism: Coprinopsis cinerea (strain Okayama-7 / 130 / ATCC MYA-4618 / FGSC 9003)
22 reactions and 9 genes.
The model assigns no subsystems; reactions are grouped by the KEGG pathway of their KEGG reaction, so a group may be only a fragment of its pathway. Arrows are two-way because the pipeline did not curate directions.

reaction | equation | compartment | EC | gene rule | PMID
MNXR6714_i: 2-Acetolactate methylmutase | 3-hydroxy-3-methyl-2-oxobutanoate <-> 2-acetyllactate | intracellular | 1.1.1.86, 5.4.99.3 | CC1G_06305 | -
MNXR392_i: pyruvate:pyruvate acetaldehydetransferase (decarboxylating) | H(+) + 2 pyruvate <-> CO(2) + 2-acetyllactate | intracellular | 2.2.1.6, 4.1.3.18 | CC1G_07393 or CC1G_10573 | -
MNXR14719_i: (2R,3S)-3-methylmalate:NAD+ oxidoreductase | NADH(2-) + CO(2) + 2-oxobutanoate <-> D-erythro-3-methylmalate(2-) + NAD(+) | intracellular | 1.1.1.85, 1.1.1.n5 | CC1G_01358 | -
MNXR3132_i: 3-Isopropylmalate:NAD+ oxidoreductase | H(+) + NADH(2-) + (2S)-2-isopropyl-3-oxosuccinate(2-) <-> NAD(+) + (2R,3S)-3-isopropylmalate(2-) | intracellular | 1.1.1.85 | CC1G_01358 | -
MNXR3133_i: 3-Isopropylmalate hydro-lyase | (2R,3S)-3-isopropylmalate(2-) <-> 2-isopropylmaleate(2-) + H2O | intracellular | 4.2.1.33 | CC1G_00469 | -
MNXR3134_i: 2-Isopropylmalate hydro-lyase | (2S)-2-isopropylmalate(2-) <-> 2-isopropylmaleate(2-) + H2O | intracellular | 4.2.1.33 | CC1G_00469 | -
MNXR5732_i: L-leucine:NAD+ oxidoreductase (deaminating) | H(+) + NADH(2-) + NH4(+) + 4-methyl-2-oxopentanoate <-> L-leucine zwitterion + H2O + NAD(+) | intracellular | 1.4.1.9 | CC1G_12167 | -
MNXR31792_i: L-Leucine:2-oxoglutarate aminotransferase | 4-methyl-2-oxopentanoate + L-glutamate <-> L-leucine zwitterion + 2-oxoglutarate | intracellular | 2.6.1.42, 2.6.1.6, 2.6.1.67 | CC1G_12167 | -
MNXR32586_i: L-Valine:2-oxoglutarate aminotransferase | 3-methyl-2-oxobutanoate + L-glutamate <-> L-valine zwitterion + 2-oxoglutarate | intracellular | 2.6.1.42, 2.6.1.6 | CC1G_12167 | -
MNXR31743_i: L-Isoleucine:2-oxoglutarate aminotransferase | 2-oxoglutarate + L-isoleucine zwitterion <-> (S)-3-methyl-2-oxovalerate + L-glutamate | intracellular | 2.6.1.42, 2.6.1.67 | CC1G_12167 | -
MNXR1536_i: (R)-2,3-Dihydroxy-3-methylpentanoate hydro-lyase | H2O + (S)-3-methyl-2-oxovalerate <-> (2R,3R)-2,3-dihydroxy-3-methylpentanoate | intracellular | 4.2.1.9 | CC1G_04981 | -
MNXR15892_i: (R)-2,3-Dihydroxy-3-methylpentanoate:NADP+ oxidoreductase (isomerizing) | H(+) + (R)-3-hydroxy-3-methyl-2-oxopentanoate + NADPH <-> (2R,3R)-2,3-dihydroxy-3-methylpentanoate + NADP(+) | intracellular | 1.1.1.86 | CC1G_06305 | -
MNXR15675_i: (R)-2,3-Dihydroxy-3-methylbutanoate:NADP+ oxidoreductase (isomerizing) | H(+) + 3-hydroxy-3-methyl-2-oxobutanoate + NADPH <-> NADP(+) + 2,3-dihydroxy-3-methylbutanoate | intracellular | 1.1.1.86 | CC1G_06305 | -
MNXR1535_i: 2,3-Dihydroxy-3-methylbutanoate hydro-lyase | 2,3-dihydroxy-3-methylbutanoate <-> H2O + 3-methyl-2-oxobutanoate | intracellular | 4.2.1.9 | CC1G_04981 | -
MNXR3135_i: acetyl-CoA:3-methyl-2-oxobutanoate C-acetyltransferase (thioester-hydrolysing, carboxymethyl-forming) | H2O + acetyl-CoA(4-) + 3-methyl-2-oxobutanoate <-> H(+) + CoA + (2S)-2-isopropylmalate(2-) | intracellular | 2.3.3.13, 4.1.3.12 | CC1G_01077 | -
MNXR5342_i: L-Valine:pyruvate aminotransferase | 3-methyl-2-oxobutanoate + L-alanine zwitterion <-> L-valine zwitterion + pyruvate | intracellular | 2.6.1.66 | CC1G_12167 | -
MNXR385_i: pyruvate:2-oxobutanoate acetaldehydetransferase (decarboxylating) | H(+) + 2-oxobutanoate + pyruvate <-> (S)-2-hydroxy-2-ethyl-3-oxobutanoate + CO(2) | intracellular | 2.2.1.6, 4.1.3.18 | CC1G_07393 or CC1G_10573 | -
MNXR15893_i: (S)-2-Aceto-2-hydroxybutanoate:NADP+ oxidoreductase (isomerizing) | (S)-2-hydroxy-2-ethyl-3-oxobutanoate <-> (R)-3-hydroxy-3-methyl-2-oxopentanoate | intracellular | 1.1.1.86, 5.4.99.3 | CC1G_06305 | -
MNXR3962_i: R01652 | H(+) + (2S)-2-isopropyl-3-oxosuccinate(2-) <-> CO(2) + 4-methyl-2-oxopentanoate | intracellular | 1.1.1.85 | CC1G_01358 | -
MNXR14818_i: L-Valine:NAD+ oxidoreductase(deaminating) | H(+) + NADH(2-) + NH4(+) + 3-methyl-2-oxobutanoate <-> L-valine zwitterion + H2O + NAD(+) | intracellular | 1.4.1.23, 1.4.1.9 | CC1G_12167 | -
MNXR14982_i: L-Isoleucine:NAD+ oxidoreductase(deaminating) | H2O + L-isoleucine zwitterion + NAD(+) <-> H(+) + NADH(2-) + NH4(+) + (S)-3-methyl-2-oxovalerate | intracellular | 1.4.1.9 | CC1G_12167 | -
MNXR5058_i: L-threonine ammonia-lyase (2-oxobutanoate-forming) | NH4(+) + 2-oxobutanoate <-> L-threonine zwitterion | intracellular | 4.3.1.19 | CC1G_06863 | -